Organism: Paraburkholderia caffeinitolerans. Proteins placed by automatic annotation (unreviewed entries).

Member: aldose 1-epimerase (EC 5.1.3.3). Genes: galM (LMG28688_05992, A0A6J5GP55)
  alpha-D-glucose = beta-D-glucose [RHEA:10264]

Pathway: hexose metabolism (carbohydrate metabolism) in Paraburkholderia caffeinitolerans.
